DNA replication in Alkalispirillum mobile

Class: Genetic information processing. Proteins placed by automatic annotation (unreviewed entries).

Member: ribonucleoside-diphosphate reductase (EC 1.17.4.1). Genes: DFR31_2500 (A0A498BS18), DFR31_2499 (A0A498BTS1)
  a 2'-deoxyribonucleoside 5'-diphosphate + [thioredoxin]-disulfide + H2O = a ribonucleoside 5'-diphosphate + [thioredoxin]-dithiol [RHEA:23252]
